A KEGG organism pathway
Organism: Saccharibacillus brassicae (Prokaryotes > Bacteria > Bacilli > Saccharibacillus)
Projected from a reference pathway through KEGG orthologs, so not all of it need apply to this organism.

## Reactions
* 2-Oxo-3-hydroxy-4-phosphobutanoate <=> O-Phospho-4-hydroxy-L-threonine. O-Phospho-4-hydroxy-L-threonine + 2-Oxoglutarate <=> 2-Oxo-3-hydroxy-4-phosphobutanoate + L-Glutamate (R05085, EC 2.6.1.52). Catalysed by phosphoserine aminotransferase: serC (FFV09_17795).
* Pyridoxine phosphate => Pyridoxal phosphate. Pyridoxine phosphate + Oxygen <=> Hydrogen peroxide + Pyridoxal phosphate (R00278, EC 1.4.3.5). Catalysed by pyridoxamine 5'-phosphate oxidase: FFV09_22250.
* D-Ribose 5-phosphate + D-Glyceraldehyde 3-phosphate + L-Glutamine => Pyridoxal phosphate. D-Ribose 5-phosphate + D-Glyceraldehyde 3-phosphate + L-Glutamine <=> Pyridoxal phosphate + L-Glutamate + 3 H2O + Orthophosphate (R10089, EC 4.3.3.6). Catalysed by pyridoxal 5'-phosphate synthase pdxS subunit: pdxS (FFV09_11030); pyridoxal 5'-phosphate synthase pdxT subunit: pdxT (FFV09_11035).
* O-Phospho-4-hydroxy-L-threonine => 4-Hydroxy-L-threonine. O-Phospho-4-hydroxy-L-threonine + H2O <=> 4-Hydroxy-L-threonine + Orthophosphate (R05086, EC 4.2.3.1). Catalysed by threonine synthase: FFV09_18810.
* Pyridoxine <=> Pyridoxal. Pyridoxine + NADP+ <=> Pyridoxal + NADPH + H+ (R01708, EC 1.1.1.65). Catalysed by pyridoxine 4-dehydrogenase: FFV09_22255.
* Pyridoxal => Pyridoxal phosphate. ATP + Pyridoxal <=> ADP + Pyridoxal phosphate (R00174, EC 2.7.1.35). Catalysed by pyridoxine kinase: pdxK (FFV09_16190).
* Pyridoxine <=> Pyridoxal. Pyridoxine + Oxygen <=> Pyridoxal + Hydrogen peroxide (R01711, EC 1.4.3.5). Catalysed by pyridoxamine 5'-phosphate oxidase: FFV09_22250.
* Pyridoxine => Pyridoxine phosphate. ATP + Pyridoxine <=> ADP + Pyridoxine phosphate (R01909, EC 2.7.1.35). Catalysed by pyridoxine kinase: pdxK.
* Pyridoxamine phosphate => Pyridoxal phosphate. Pyridoxamine phosphate + H2O + Oxygen <=> Pyridoxal phosphate + Ammonia + Hydrogen peroxide (R00277, EC 1.4.3.5). Catalysed by pyridoxamine 5'-phosphate oxidase: FFV09_22250.
* Pyridoxamine <=> Pyridoxal. Pyridoxamine + H2O + Oxygen <=> Pyridoxal + Ammonia + Hydrogen peroxide (R01710, EC 1.4.3.5). Catalysed by pyridoxamine 5'-phosphate oxidase: FFV09_22250.
* Pyridoxamine => Pyridoxamine phosphate. ATP + Pyridoxamine <=> ADP + Pyridoxamine phosphate (R02493, EC 2.7.1.35). Catalysed by pyridoxine kinase: pdxK.

This pathway is Vitamin B6 metabolism - Saccharibacillus brassicae.
KEGG pathway saca00750
Class: Metabolism > Metabolism of cofactors and vitamins

## Modules complete in this genome
* Pyridoxal phosphate biosynthesis, R5P + glyceraldehyde-3P + glutamine => pyridoxal-P (M00916)
